Pathway: Biosynthesis of unsaturated fatty acids - Stenotrophomonas rhizophila
KEGG pathway srh01040
Organism: Stenotrophomonas rhizophila (Prokaryotes > Bacteria > other Gammaproteobacteria > Stenotrophomonas)
Genes are placed on KEGG's reference pathway by orthology. The organism may not use every step.
Class: Metabolism > Lipid metabolism

Reactions:
* Palmitoyl-CoA => Hexadecanoic acid. Palmitoyl-CoA + H2O <=> CoA + Hexadecanoic acid (R01274, EC 3.1.2.2, 3.1.2.20, 3.1.2.-). Catalysed by acyl-CoA thioesterase I: BAY15_0839; acyl-CoA thioesterase II: BAY15_1256.
* Stearoyl-CoA => Oleoyl-CoA. Stearoyl-CoA + 2 Ferrocytochrome b5 + Oxygen + 2 H+ <=> Oleoyl-CoA + 2 Ferricytochrome b5 + 2 H2O (R02222, EC 1.14.19.1). Catalysed by stearoyl-CoA desaturase (Delta-9 desaturase): BAY15_0180, BAY15_0379.
* Links Stearoyl-CoA and Oleoyl-CoA. Stearoyl-CoA + NADPH + H+ + Oxygen <=> Oleoyl-CoA + NADP+ + 2 H2O (R12048, EC 1.14.19.-). Catalysed by NADPH-dependent stearoyl-CoA 9-desaturase: BAY15_1314; stearoyl-CoA 9-desaturase NADPH oxidoreductase: BAY15_1313.
* Palmitoyl-CoA => Palmitoleoyl-CoA. Palmitoyl-CoA + 2 Ferrocytochrome b5 + Oxygen + 2 H+ <=> Palmitoleoyl-CoA + 2 Ferricytochrome b5 + 2 H2O (R12173, EC 1.14.19.1). Catalysed by stearoyl-CoA desaturase (Delta-9 desaturase): BAY15_0180, BAY15_0379.
